A KEGG organism pathway
Organism: Hypericibacter adhaerens (Prokaryotes > Bacteria > Alphaproteobacteria > Hypericibacter)
Derived from the reference map by orthology, which does not show that the pathway is active here.

Reaction sequence 1
Step 1: L-Aspartate => 4-Phospho-L-aspartate. ATP + L-Aspartate <=> ADP + 4-Phospho-L-aspartate (R00480, EC 2.7.2.4). Catalysed by aspartate kinase: FRZ61_42270.
Step 2: 4-Phospho-L-aspartate => L-Aspartate 4-semialdehyde. L-Aspartate 4-semialdehyde + Orthophosphate + NADP+ <=> 4-Phospho-L-aspartate + NADPH + H+ (R02291, EC 1.2.1.11). Catalysed by aspartate-semialdehyde dehydrogenase: asd (FRZ61_47270).
Step 3: L-Aspartate 4-semialdehyde <=> L-Homoserine. L-Homoserine + NAD+ <=> L-Aspartate 4-semialdehyde + NADH + H+ (R01773, EC 1.1.1.3). Catalysed by homoserine dehydrogenase: FRZ61_25560. Alternatively: L-Homoserine + NADP+ <=> L-Aspartate 4-semialdehyde + NADPH + H+ (R01775, EC 1.1.1.3). Catalysed by homoserine dehydrogenase: FRZ61_25560.
Step 4: L-Homoserine => O-Phospho-L-homoserine. ATP + L-Homoserine <=> ADP + O-Phospho-L-homoserine (R01771, EC 2.7.1.39). Catalysed by homoserine kinase type II: thrB (FRZ61_07890).
Step 5: O-Phospho-L-homoserine => L-Threonine. O-Phospho-L-homoserine + H2O <=> L-Threonine + Orthophosphate (R01466, EC 4.2.3.1). Catalysed by threonine synthase: FRZ61_07820.

Reaction sequence 2
Step 1: 3-Phospho-D-glycerate <=> 3-Phosphonooxypyruvate. 3-Phospho-D-glycerate + NAD+ <=> 3-Phosphonooxypyruvate + NADH + H+ (R01513, EC 1.1.1.95). Catalysed by D-3-phosphoglycerate dehydrogenase / 2-oxoglutarate reductase: FRZ61_29530, serA (FRZ61_50200).
Step 2: 3-Phosphonooxypyruvate <=> O-Phospho-L-serine. O-Phospho-L-serine + 2-Oxoglutarate <=> 3-Phosphonooxypyruvate + L-Glutamate (R04173, EC 2.6.1.52). Catalysed by phosphoserine aminotransferase: FRZ61_50210.
Step 3: O-Phospho-L-serine => L-Serine. O-Phospho-L-serine + H2O <=> L-Serine + Orthophosphate (R00582, EC 3.1.3.3). Catalysed by phosphoserine phosphatase: FRZ61_50220.

Reaction sequence 3
Step 1: Glycine + Lipoylprotein <=> [Protein]-S8-aminomethyldihydrolipoyllysine + CO2 (R03425, EC 1.4.4.2). Catalysed by glycine cleavage system P protein (glycine dehydrogenase) subunit 1: gcvPA (FRZ61_07950); glycine cleavage system P protein (glycine dehydrogenase) subunit 2: FRZ61_07960.
Step 2: [Protein]-S8-aminomethyldihydrolipoyllysine + Tetrahydrofolate <=> Dihydrolipoylprotein + 5,10-Methylenetetrahydrofolate + Ammonia (R04125, EC 2.1.2.10). Catalysed by glycine cleavage system T protein (aminomethyltransferase): FRZ61_07930.
Step 3: Dihydrolipoylprotein => Lipoylprotein. Dihydrolipoylprotein + NAD+ <=> Lipoylprotein + NADH + H+ (R03815, EC 1.8.1.4). Catalysed by dihydrolipoyl dehydrogenase: FRZ61_21880, FRZ61_47020.
Step 4: From the substrate of step 2: Glycine + Tetrahydrofolate => Ammonia + 5,10-Methylenetetrahydrofolate. Glycine + Tetrahydrofolate + NAD+ <=> 5,10-Methylenetetrahydrofolate + Ammonia + CO2 + NADH + H+ (R01221, EC 1.4.1.27). Catalysed by glycine cleavage system P protein (glycine dehydrogenase) subunit 1: gcvPA; glycine cleavage system P protein (glycine dehydrogenase) subunit 2: FRZ61_07960; dihydrolipoyl dehydrogenase: FRZ61_21880, FRZ61_47020; glycine cleavage system T protein (aminomethyltransferase): FRZ61_07930; glycine cleavage system H protein: gcvH (FRZ61_07940).

Reaction sequence 4
Step 1: L-Serine + L-Homocysteine => L-Cystathionine. L-Serine + L-Homocysteine <=> L-Cystathionine + H2O (R01290, EC 4.2.1.22). Catalysed by cystathionine beta-synthase: FRZ61_17380.
Step 2: L-Cystathionine <=> L-Cysteine. L-Cystathionine + H2O <=> L-Cysteine + Ammonia + 2-Oxobutanoate (R01001, EC 4.4.1.1). Catalysed by cystathionine gamma-lyase: FRZ61_17370.

Reaction sequence 5 (genes listed for only part of it)
Step 1: Betaine => N,N-Dimethylglycine. Reaction R13016. No gene is listed for this step.
Step 2: N,N-Dimethylglycine => Sarcosine. N,N-Dimethylglycine + Tetrahydrofolate + Electron-transferring flavoprotein <=> Sarcosine + 5,10-Methylenetetrahydrofolate + Reduced electron-transferring flavoprotein (R01565, EC 1.5.8.4). Catalysed by dimethylglycine dehydrogenase: FRZ61_16050, FRZ61_33550.
Step 3: Sarcosine => Glycine. Sarcosine + H2O + Oxygen <=> Glycine + Formaldehyde + Hydrogen peroxide (R00610, EC 1.5.3.1). Catalysed by sarcosine oxidase: FRZ61_18820; sarcosine oxidase, subunit alpha: soxA (FRZ61_16010), FRZ61_17210; sarcosine oxidase, subunit beta: soxB (FRZ61_16030), soxB-2 (FRZ61_17190); sarcosine oxidase, subunit delta: soxD (FRZ61_16020), soxD-2 (FRZ61_17200); sarcosine oxidase, subunit gamma: soxG (FRZ61_16000), FRZ61_17220. Alternatively: Sarcosine + Tetrahydrofolate + Oxygen <=> Glycine + 5,10-Methylenetetrahydrofolate + Hydrogen peroxide (R12967, EC 1.5.3.24). Catalysed by sarcosine oxidase, subunit alpha: soxA, FRZ61_17210; sarcosine oxidase, subunit beta: soxB, soxB-2; sarcosine oxidase, subunit delta: soxD, soxD-2; sarcosine oxidase, subunit gamma: soxG, FRZ61_17220.
Step 4: Glycine <=> L-Serine. 5,10-Methylenetetrahydrofolate + Glycine + H2O <=> Tetrahydrofolate + L-Serine (R00945, EC 2.1.2.1). Catalysed by glycine hydroxymethyltransferase: glyA2 (FRZ61_26530).
Step 5: L-Serine => Pyruvate. L-Serine <=> Pyruvate + Ammonia (R00220, EC 4.3.1.19). Catalysed by threonine dehydratase: FRZ61_00470, FRZ61_17390, ilvA (FRZ61_27130).

Further reactions
  Choline => Betaine aldehyde. Choline + Acceptor <=> Betaine aldehyde + Reduced acceptor (R01025, EC 1.1.99.1). Catalysed by choline dehydrogenase: FRZ61_07790, betA (FRZ61_15660), betA (FRZ61_18890), betA (FRZ61_25780), betA (FRZ61_41520), betA (FRZ61_42900), betA (FRZ61_51730), betA (FRZ61_51800).
  L-Threonine <=> Glycine. L-Threonine <=> Glycine + Acetaldehyde (R00751, EC 4.1.2.48). Catalysed by threonine aldolase: FRZ61_39070.
  Glycine <=> L-2-Amino-3-oxobutanoic acid. Acetyl-CoA + Glycine <=> CoA + L-2-Amino-3-oxobutanoic acid (R00371, EC 2.3.1.29). Catalysed by glycine C-acetyltransferase: kbl (FRZ61_10100).
  Aminoacetone => Methylglyoxal. Aminoacetone + H2O + Oxygen <=> Methylglyoxal + Ammonia + Hydrogen peroxide (R02529, EC 1.4.3.4). Catalysed by monoamine oxidase: FRZ61_13460.
  Glycine => 5-Aminolevulinate. Succinyl-CoA + Glycine <=> 5-Aminolevulinate + CoA + CO2 (R00830, EC 2.3.1.37). Catalysed by 5-aminolevulinate synthase: hemA (FRZ61_35700).
  Glycine <=> L-Allothreonine. L-Allothreonine <=> Glycine + Acetaldehyde (R06171, EC 4.1.2.48). Catalysed by threonine aldolase: FRZ61_39070.
  L-Threonine => 2-Oxobutanoate. L-Threonine <=> 2-Oxobutanoate + Ammonia (R00996, EC 4.3.1.19). Catalysed by threonine dehydratase: FRZ61_00470, FRZ61_17390, ilvA.
  L-Threonine => L-2-Amino-3-oxobutanoic acid. L-Threonine + NAD+ <=> L-2-Amino-3-oxobutanoic acid + NADH + H+ (R01465, EC 1.1.1.103). Catalysed by threonine 3-dehydrogenase: tdh (FRZ61_10110).
  D-Serine <=> Pyruvate. D-Serine <=> Pyruvate + Ammonia (R00221, EC 4.3.1.18). Catalysed by D-serine dehydratase: dsdA (FRZ61_25830).
  L-Serine => L-Cysteine. L-Serine + Hydrogen sulfide <=> L-Cysteine + H2O (R00891, EC 4.2.1.22). Catalysed by cystathionine beta-synthase: FRZ61_17380.
  L-Serine => Phosphatidylserine. CDP-diacylglycerol + L-Serine <=> CMP + Phosphatidylserine (R01800, EC 2.7.8.8). Catalysed by CDP-diacylglycerol---serine O-phosphatidyltransferase: FRZ61_34190.
  L-Serine => L-Tryptophan. L-Serine + Indoleglycerol phosphate <=> L-Tryptophan + D-Glyceraldehyde 3-phosphate + H2O (R02722, EC 4.2.1.20). Catalysed by tryptophan synthase alpha chain: trpA (FRZ61_01990); tryptophan synthase beta chain: trpB (FRZ61_02000).
  D-Glycerate <=> Hydroxypyruvate. D-Glycerate + NAD+ <=> Hydroxypyruvate + NADH + H+ (R01388, EC 1.1.1.81). Catalysed by glyoxylate/hydroxypyruvate reductase: FRZ61_04560.
  D-Glycerate <=> Hydroxypyruvate. D-Glycerate + NADP+ <=> Hydroxypyruvate + NADPH + H+ (R01392, EC 1.1.1.79, 1.1.1.81). Catalysed by glyoxylate/hydroxypyruvate reductase: FRZ61_04560.
  D-Glycerate => 2-Phospho-D-glycerate. D-Glycerate + ATP <=> 2-Phospho-D-glycerate + ADP (R08572, EC 2.7.1.165). Catalysed by glycerate 2-kinase: FRZ61_40240.
  2-Phospho-D-glycerate <=> 3-Phospho-D-glycerate (R01518, EC 5.4.2.12). Catalysed by 2,3-bisphosphoglycerate-independent phosphoglycerate mutase: gpmI (FRZ61_46730).

Name of this pathway: Glycine, serine and threonine metabolism - Hypericibacter adhaerens
KEGG pathway hadh00260
Class: Metabolism > Amino acid metabolism

Modules complete in this genome
  Serine biosynthesis, glycerate-3P => serine (M00020)
  Cysteine biosynthesis, homocysteine + serine => cysteine (M00338)
  Threonine biosynthesis, aspartate => homoserine => threonine (M00018)
  Glycine cleavage system (M00621)
